A KEGG organism pathway
Organism: Balearica regulorum gibbericeps (East African grey crowned-crane) (Eukaryotes > Animals > Birds > other Neoaves)
Projected from a reference pathway through KEGG orthologs, so not all of it need apply to this organism.

[Reaction sequence 1 (genes listed for only part of it)]
1. UDP-N-acetyl-alpha-D-glucosamine => N-Acetyl-D-mannosamine. UDP-N-acetyl-alpha-D-glucosamine + H2O <=> N-Acetyl-D-mannosamine + UDP (R00414, EC 3.2.1.183). Catalysed by bifunctional UDP-N-acetylglucosamine 2-epimerase / N-acetylmannosamine kinase: GNE (104629109).
2. N-Acetyl-D-mannosamine => N-Acetyl-D-mannosamine 6-phosphate. ATP + N-Acetyl-D-mannosamine <=> ADP + N-Acetyl-D-mannosamine 6-phosphate (R02705, EC 2.7.1.60). Catalysed by bifunctional UDP-N-acetylglucosamine 2-epimerase / N-acetylmannosamine kinase: GNE.
3. N-Acetyl-D-mannosamine 6-phosphate <=> N-Acetylneuraminate 9-phosphate. Reaction R04435. No gene is listed for this step.
4. N-Acetylneuraminate 9-phosphate => N-Acetylneuraminate. N-Acetylneuraminate 9-phosphate + H2O <=> N-Acetylneuraminate + Orthophosphate (R01805, EC 3.1.3.29). Catalysed by N-acylneuraminate-9-phosphatase: NANP (104640064).
5. N-Acetylneuraminate <=> CMP-N-acetylneuraminate. CTP + N-Acetylneuraminate <=> Diphosphate + CMP-N-acetylneuraminate (R01117, EC 2.7.7.43). Catalysed by N-acylneuraminate/3-deoxy-D-glycero-D-galacto-nononate cytidylyltransferase: CMAS (104635581).
6. CMP-N-acetylneuraminate => CMP-N-glycoloylneuraminate. Reaction R01115. No gene is listed for this step.

[Further reactions]
* UDP-glucose => UDP-glucuronate. UDP-glucose + H2O + 2 NAD+ <=> UDP-glucuronate + 2 NADH + 2 H+ (R00286, EC 1.1.1.22). Catalysed by UDPglucose 6-dehydrogenase: UGDH (104638981).
* dTDP-glucose => dTDP-4-oxo-6-deoxy-D-glucose. dTDP-glucose <=> dTDP-4-oxo-6-deoxy-D-glucose + H2O (R06513, EC 4.2.1.46). Catalysed by dTDP-glucose 4,6-dehydratase: TGDS (104633558).
* 3-Deoxy-D-glycero-D-galacto-non-2-ulopyranosonate => CMP-3-deoxy-D-glycero-D-galacto-non-2-ulopyranosonate. CTP + 3-Deoxy-D-glycero-D-galacto-non-2-ulopyranosonate <=> Diphosphate + CMP-3-deoxy-D-glycero-D-galacto-non-2-ulopyranosonate (R11441, EC 2.7.7.92). Catalysed by N-acylneuraminate/3-deoxy-D-glycero-D-galacto-nononate cytidylyltransferase: CMAS.
* GDP-4-dehydro-6-deoxy-D-mannose => GDP-L-fucose. GDP-L-fucose + NADP+ <=> GDP-4-dehydro-6-deoxy-D-mannose + NADPH + H+ (R05692, EC 1.1.1.271). Catalysed by GDP-L-fucose synthase: GFUS (104641212).
* D-Mannose 1-phosphate <=> GDP-mannose. GTP + D-Mannose 1-phosphate <=> Diphosphate + GDP-mannose (R00885, EC 2.7.7.13). Catalysed by mannose-1-phosphate guanylyltransferase: GMPPA (104643314).
* N-Glycoloyl-neuraminate <=> CMP-N-glycoloylneuraminate. CTP + N-Glycoloyl-neuraminate <=> Diphosphate + CMP-N-glycoloylneuraminate (R04215, EC 2.7.7.43). Catalysed by N-acylneuraminate/3-deoxy-D-glycero-D-galacto-nononate cytidylyltransferase: CMAS.
* Ferricytochrome b5 => Ferrocytochrome b5. NADH + 2 Ferricytochrome b5 <=> NAD+ + 2 Ferrocytochrome b5 + H+ (R00100, EC 1.6.2.2). Catalysed by cytochrome-b5 reductase: CYB5R5 (104632003), CYB5R4 (104641885), CYB5R3 (104643777), CYB5R2 (104644178).
* N-Acetylneuraminate => N-Acetyl-D-mannosamine. N-Acetylneuraminate <=> N-Acetyl-D-mannosamine + Pyruvate (R01811, EC 4.1.3.3). Catalysed by N-acetylneuraminate lyase: NPL (104629568).
* D-Glucose 1-phosphate <=> UDP-glucose. UTP + D-Glucose 1-phosphate <=> Diphosphate + UDP-glucose (R00289, EC 2.7.7.9). Catalysed by UTP--glucose-1-phosphate uridylyltransferase: UGP2 (104637458).
* N-Acetyl-alpha-D-glucosamine 1-phosphate => UDP-N-acetyl-alpha-D-glucosamine. UTP + N-Acetyl-alpha-D-glucosamine 1-phosphate <=> Diphosphate + UDP-N-acetyl-alpha-D-glucosamine (R00416, EC 2.7.7.23). Catalysed by UDP-N-acetylglucosamine/UDP-N-acetylgalactosamine diphosphorylase: UAP1L1 (104630984), UAP1 (104635987).

[Compounds on the reference map, across all species]
UDP-glucose; UDP-N-acetyl-alpha-D-glucosamine; GDP-mannose; D-Glucose 1-phosphate; CMP-N-acetylneuraminate; UDP-glucuronate; D-Ribulose 5-phosphate; UDP-N-acetyl-D-galactosamine; N-Acetylneuraminate; D-Mannose 6-phosphate; GDP-L-fucose; CDP-glucose; D-Mannose 1-phosphate; N-Acetyl-D-mannosamine; dTDP-4-dehydro-beta-L-rhamnose; dTDP-glucose; Ferricytochrome b5; Ferrocytochrome b5; D-Arabinose 5-phosphate; UDP-N-acetyl-D-mannosamine; 3-Deoxy-D-manno-octulosonate; CDP-4-dehydro-6-deoxy-D-glucose; GDP-4-dehydro-6-deoxy-D-mannose; CDP-abequose; UDP-L-rhamnose; UDP-L-iduronate; GDP-6-deoxy-D-talose; GDP-6-deoxy-D-mannose; dTDP-6-deoxy-beta-L-talose; dTDP-L-rhamnose; N-Glycoloyl-neuraminate; CDP-3,6-dideoxy-D-glucose; CDP-3,6-dideoxy-D-mannose; CMP-N-glycoloylneuraminate; UDP-4-dehydro-6-deoxy-D-glucose; CMP-3-deoxy-D-manno-octulosonate; N-Acetyl-D-mannosamine 6-phosphate; dTDP-4-amino-4,6-dideoxy-D-glucose; CDP-4-dehydro-3,6-dideoxy-D-glucose; dTDP-4-amino-4,6-dideoxy-D-galactose; 3-Deoxy-D-manno-octulosonate 8-phosphate; N-Acetyl-alpha-D-glucosamine 1-phosphate; UDP-N-acetyl-2-amino-2-deoxy-D-glucuronate; UDP-2-acetamido-4-dehydro-2,6-dideoxyglucose; UDP-2-acetamido-4-amino-2,4,6-trideoxy-alpha-D-glucose; Sedoheptulose 7-phosphate; dTDP-4-acetamido-4,6-dideoxy-D-glucose; UDP-N-acetyl-D-mannosaminouronate; N-Acetylneuraminate 9-phosphate; ADP-D-glycero-beta-D-manno-heptose; ADP-L-glycero-beta-D-manno-heptose; dTDP-D-fucose; D-glycero-beta-D-manno-Heptose 7-phosphate; D-glycero-beta-D-manno-Heptose 1-phosphate; D-glycero-beta-D-manno-Heptose 1,7-bisphosphate; dTDP-4-oxo-6-deoxy-D-glucose; dTDP-3-oxo-6-deoxy-D-glucose; dTDP-3-amino-3,6-dideoxy-D-glucose; UDP-N-acetyl-D-galactosaminuronic acid; UDP-L-Ara4N; UDP-L-Ara4FN; UDP-L-Ara4O; Undecaprenyl phosphate alpha-L-Ara4FN; Undecaprenyl phosphate alpha-L-Ara4N; CDP-4-dehydro-3,6-dideoxy-D-glucose epimer; CDP-ascarylose; UDP-4-keto-rhamnose; UDP-2,3-diacetamido-2,3-dideoxy-alpha-D-glucuronate; UDP-2,3-diacetamido-2,3-dideoxy-alpha-D-mannuronate; UDP-2-acetamido-2,6-dideoxy-beta-L-arabino-hexos-4-ulose; D-glycero-alpha-D-manno-Heptose 7-phosphate; D-glycero-alpha-D-manno-Heptose 1,7-bisphosphate; D-glycero-alpha-D-manno-Heptose 1-phosphate; GDP-D-glycero-alpha-D-manno-heptose; dTDP-3-amino-3,6-dideoxy-alpha-D-galactopyranose; dTDP-3-dehydro-6-deoxy-alpha-D-galactopyranose; UDP-4-amino-4,6-dideoxy-N-acetyl-beta-L-altrosamine; UDP-2,4-bis(acetamido)-2,4,6-trideoxy-beta-L-altropyranose; 2,4-Bis(acetamido)-2,4,6-trideoxy-beta-L-altropyranose; Pseudaminic acid; CMP-pseudaminic acid; dTDP-3-acetamido-3,6-dideoxy-alpha-D-galactopyranose; UDP-N,N'-diacetylbacillosamine; UDP-2-acetamido-3-amino-2,3-dideoxy-alpha-D-glucuronate; UDP-2-acetamido-2-deoxy-alpha-D-ribo-hex-3-uluronate; dTDP-4-acetamido-4,6-dideoxy-alpha-D-galactose; N,N'-Diacetyllegionaminate; CMP-N,N'-diacetyllegionaminate; 2,4-Diacetamido-2,4,6-trideoxy-D-mannopyranose; GDP-4-dehydro-3,6-dideoxy-alpha-D-mannose; GDP-beta-L-colitose; GDP-4-amino-4,6-dideoxy-alpha-D-mannose; GDP-4-acetamido-4,6-dideoxy-alpha-D-mannose; dTDP-alpha-D-fucofuranose; UDP-2-acetamido-2,6-dideoxy-beta-L-talose; UDP-2-acetamido-2,6-dideoxy-beta-L-lyxo-4-hexulose; UDP-N-acetyl-beta-L-fucosamine; 3-Deoxy-D-glycero-D-galacto-non-2-ulopyranosonate; 3-Deoxy-D-glycero-D-galacto-non-2-ulopyranosonate 9-phosphate; CMP-3-deoxy-D-glycero-D-galacto-non-2-ulopyranosonate; UDP-2-acetamido-2-deoxy-alpha-D-galacturonamide; UDP-2,3-dideoxy-2-acetamido-3-acetamidino-alpha-D-mannuronic acid; UDP-2-acetamido-4-(D-alanylamino)-2,4,6-trideoxy-alpha-D-glucopyranose; UDP-2-acetamido-4-(D-alanylamino)-2,4,6-trideoxy-alpha-D-mannopyranose; 2-Acetamido-4-(D-alanylamino)-2,4,6-trideoxy-D-mannopyranose; 5-N-Acetyl-7-N-(D-alanyl)-legionaminic acid; CMP-5-N-acetyl-7-N-(D-alanyl)-legionaminic acid; UDP-2,4-diacetamido-2,4,6-trideoxy-beta-L-idose; UDP-2,4-diacetamido-2,4,6-trideoxy-beta-L-gulose; 2,4-Diacetamido-2,4,6-trideoxy-beta-L-gulose; 5,7-Diacetamido-3,5,7,9-tetradeoxy-L-glycero-D-galacto-non-2-ulosonic acid; CMP-5,7-diacetamido-3,5,7,9-tetradeoxy-L-glycero-D-galacto-non-2-ulosonic acid; dTDP-3-acetamido-3,6-dideoxy-alpha-D-glucose; UDP-2-acetamido-2,6-dideoxy-alpha-D-galactose; UDP-2-acetamido-2,6-dideoxy-alpha-D-glucose; UDP-2,6-dideoxy-2-acetamidino-beta-L-galactose; UDP-4-amino-4,6-dideoxy-N-acetyl-beta-L-idosamine; GDP-N-formyl-alpha-D-perosamine; UDP-2-acetamido-4-amino-2,4,6-trideoxy-D-galactose; UDP-2-acetamido-2-deoxy-L-altruronic acid; UDP-N-acetyl-alpha-D-xylosamine; UDP-yelosamine

The pathway described above: O-Antigen nucleotide sugar biosynthesis - Balearica regulorum gibbericeps (East African grey crowned-crane)
KEGG pathway breg00541
Class: Metabolism > Glycan biosynthesis and metabolism

[Related pathways]
* Pentose phosphate pathway; Fructose and mannose metabolism; Amino sugar and nucleotide sugar metabolism
